Organism: Corallococcus coralloides DSM 2259, genome GCF_000255295.1 (Myxococcota); 5 of 11 orthologous groups of one pathway present.

- IlvA, Threonine deaminase (COG1171; EC 4.3.1.19): COCOR_RS31975 (WP_043324120.1, 405 aa)
- IlvB, Acetolactate synthase large subunit (COG0028; EC 2.2.1.6): COCOR_RS04040 (WP_014393656.1, 578 aa), COCOR_RS11350 (WP_014395109.1, 543 aa), COCOR_RS18960 (WP_014396599.1, 638 aa), COCOR_RS39930 (WP_014400770.1, 597 aa)
- LeuA, Isopropylmalate synthase (COG0119; EC 2.3.3.13): COCOR_RS21250 (WP_043321614.1, 324 aa)
- IlvE, Branched-chain amino acid aminotransferase (COG0115; EC 2.6.1.42): COCOR_RS08285 (WP_014394507.1, 275 aa), COCOR_RS25310 (WP_014397863.1, 316 aa)
- AspB, Alanine aminotransferase (COG0436; EC 2.6.1.2): COCOR_RS02370 (WP_014393322.1, 431 aa), COCOR_RS05855 (WP_014394020.1, 392 aa), COCOR_RS06550 (WP_014394160.1, 377 aa), COCOR_RS07860 (WP_043321129.1, 424 aa), COCOR_RS08655 (WP_237726578.1, 1009 aa), COCOR_RS13920 (WP_014395610.1, 550 aa), COCOR_RS16245 (WP_014396069.1, 397 aa), COCOR_RS21260 (WP_014397063.1, 399 aa)
Not found in this genome: IlvH (COG0440), IlvC (COG0059), IlvD (COG0129), LeuC (COG0065), LeuD (COG0066), TyrB (COG1448)

Pathway or system: Isoleucine, leucine, valine biosynthesis.
